L-isoleucine biosynthesis in Spirosoma taeanense

Class: Amino-acid biosynthesis. Proteins placed by automatic annotation (unreviewed entries).

Sub-pathway: 2-oxobutanoate from L-threonine
Step 1 of 1: threonine ammonia-lyase (EC 4.3.1.19). Genes: ilvA (HNV11_22500, A0A6M5YEB7)
  L-threonine = 2-oxobutanoate + NH4(+) [RHEA:22108]

Sub-pathway: L-isoleucine from 2-oxobutanoate
Step 1 of 4: acetolactate synthase (EC 2.2.1.6). Genes: ilvN (HNV11_22490, A0A6M5YEM0), ilvB (HNV11_22485, A0A6M5YG96)
  2 pyruvate + H(+) = (2S)-2-acetolactate + CO2 [RHEA:25249]
Step 3 of 4: dihydroxy-acid dehydratase (EC 4.2.1.9). Genes: ilvD (HNV11_22480, A0A6M5YF98)
  (2R)-2,3-dihydroxy-3-methylbutanoate = 3-methyl-2-oxobutanoate + H2O [RHEA:24809]
  (2R,3R)-2,3-dihydroxy-3-methylpentanoate = (S)-3-methyl-2-oxopentanoate + H2O [RHEA:27694]
Step 4 of 4: branched-chain-amino-acid transaminase (EC 2.6.1.42). Genes: HNV11_16925 (A0A6M5YAB8)
  L-isoleucine + 2-oxoglutarate = (S)-3-methyl-2-oxopentanoate + L-glutamate [RHEA:24801]
  L-valine + 2-oxoglutarate = 3-methyl-2-oxobutanoate + L-glutamate [RHEA:24813]
  L-leucine + 2-oxoglutarate = 4-methyl-2-oxopentanoate + L-glutamate [RHEA:18321]

Not placed at a step:
Other members. Genes: ilvC (HNV11_22495, A0A6M5YFA0)
